# Degradation of flavonoids - Sphingomonas qomolangmaensis
KEGG pathway sqo00946
Organism: Sphingomonas qomolangmaensis (Prokaryotes > Bacteria > Alphaproteobacteria > Sphingomonas)
The steps and any description are KEGG's general ones. This genome's genes are matched to them by orthology.
Class: Metabolism > Biosynthesis of other secondary metabolites

Flavonoids are polyphenolic compounds with the C6-C3-C6 skeleton structure. Natural flavonoids, including their O-glycoside and C-glycoside forms, are synthesized as plant secondary metabolites and thus ubiquitously found in foods of plant origin. Because of the potential health benefits of dietary flavonoids, there has been much interest in characterizing the involvement of gut microbiome and identifying key metabolites and their interactions. For example, equol metabolized from soy products is known to have estrogenic activity.

## Reactions
Daidzin => Daidzein. Daidzin + H2O <=> Daidzein + beta-D-Glucose (R13051, EC 3.2.1.21). Catalysed by beta-glucosidase: NMP03_03340, NMP03_03785, NMP03_08180.
Genistin => Genistein. Genistin + H2O <=> Genistein + beta-D-Glucose (R13052, EC 3.2.1.21). Catalysed by beta-glucosidase: NMP03_03340, NMP03_03785, NMP03_08180.
Isoquercitrin => Quercetin. Isoquercitrin + H2O <=> Quercetin + beta-D-Glucose (R13065, EC 3.2.1.21). Catalysed by beta-glucosidase: NMP03_03340, NMP03_03785, NMP03_08180.
Naringenin 7-O-beta-D-glucoside => Naringenin. Naringenin 7-O-beta-D-glucoside + H2O <=> Naringenin + beta-D-Glucose (R13081, EC 3.2.1.21). Catalysed by beta-glucosidase: NMP03_03340, NMP03_03785, NMP03_08180.
